Organism: Mangrovicoccus algicola. Proteins placed by automatic annotation (unreviewed entries).

Sub-pathway: pyridoxal 5'-phosphate from pyridoxine 5'-phosphate
Step 1 of 1: pyridoxal 5'-phosphate synthase (EC 1.4.3.5). Genes: pdxH (ICN82_19435, A0A8J6YYN0)
  pyridoxine 5'-phosphate + O2 = pyridoxal 5'-phosphate + H2O2 [RHEA:15149]
  pyridoxamine 5'-phosphate + O2 + H2O = pyridoxal 5'-phosphate + H2O2 + NH4(+) [RHEA:15817]

Pathway: pyridoxal 5'-phosphate salvage (cofactor metabolism) in Mangrovicoccus algicola.
